# Coenzyme metabolism > tetrapyrrol biosynthesis > heme biosynthesis and modification

Organism: Avicennia marina
Source: MapMan bin assignment (PLAZA 5.0)

Coenzyme metabolism > tetrapyrrol biosynthesis > heme biosynthesis and modification > ferrochelatase (3):
MSTRG.25943 MSTRG.1677 MSTRG.23504

Coenzyme metabolism > tetrapyrrol biosynthesis > heme biosynthesis and modification > heme oxygenase (3):
MSTRG.25104, MSTRG.26354, MSTRG.24322

Coenzyme metabolism > tetrapyrrol biosynthesis > heme biosynthesis and modification > phytochromobilin synthase (1):
MSTRG.17626

Identifier: 7.12.5
Parent bin: Coenzyme metabolism > tetrapyrrol biosynthesis
Child terms with annotated genes: Coenzyme metabolism > tetrapyrrol biosynthesis > heme biosynthesis and modification > ferrochelatase (3); Coenzyme metabolism > tetrapyrrol biosynthesis > heme biosynthesis and modification > heme oxygenase (3); Coenzyme metabolism > tetrapyrrol biosynthesis > heme biosynthesis and modification > phytochromobilin synthase (1)
